One subsystem of EMBL GEMs Moraxella ovis 199 55, a genome-scale metabolic model of Moraxella ovis 199 55: 12 reactions and 14 genes.
The model file names no subsystems; reactions are grouped by the subsystem or pathway that their identifiers have in BiGG, VMH, KEGG or MetaCyc, so a group may be only a fragment of its pathway.

1. Oxoglutarate dehydrogenase (dihydrolipoamide S-succinyltransferase), EC 2.3.1.61
   CoA + S Succinyldihydrolipoamide -> Succinyl-CoA + Dihydrolipoamide  (cytosol)
   Genes: WP_063513298.1

2. Fumarase, EC 4.2.1.2
   Fumarate + H2O <-> L-Malate  (cytosol)
   Genes: WP_063513398.1 or WP_063514130.1

3. Malate dehydrogenase, EC 1.1.1.37
   L-Malate + NAD+ <-> H+ + NADH + Oxaloacetate  (cytosol)
   Genes: WP_063514395.1

4. Citrate synthase, EC 2.3.3.3
   Acetyl-CoA + H2O + Oxaloacetate -> Citrate + CoA + H+  (cytosol)
   Genes: WP_063513277.1

5. Aconitase, EC 4.2.1.3
   Citrate <-> Isocitrate  (cytosol)
   Genes: WP_063515019.1

6. Aconitase (half-reaction B, Isocitrate hydro-lyase), EC 4.2.1.3
   Cis-Aconitate + H2O <-> Isocitrate  (cytosol)
   Genes: WP_063515019.1

7. Isocitrate dehydrogenase (NADP), EC 1.1.1.42
   Isocitrate + NADP+ <-> 2-Oxoglutarate + CO2 + NADPH  (cytosol)
   Genes: WP_063514437.1

8. 2-Oxogluterate dehydrogenase, EC 2.3.1.61
   2-Oxoglutarate + CoA + NAD+ -> CO2 + NADH + Succinyl-CoA  (cytosol)
   Genes: WP_063513297.1 and WP_063513298.1 and WP_063513299.1

9. Aconitase (half-reaction A, Citrate hydro-lyase), EC 4.2.1.3
   Citrate <-> Cis-Aconitate + H2O  (cytosol)
   Genes: WP_063515019.1

10. Malate dehydrogenase (ubiquinone 8 as acceptor)
   L-Malate + Ubiquinone-8 -> Oxaloacetate + Ubiquinol-8  (cytosol)
   Genes: WP_084260624.1

11. Malate dehydrogenase (menaquinone 8 as acceptor)
   L-Malate + Menaquinone 8 -> Menaquinol 8 + Oxaloacetate  (cytosol)
   Genes: WP_084260624.1

12. Succinate dehydrogenase, EC 1.3.5.1
   FADH2 + Fumarate -> FAD + Succinate  (cytosol)
   Genes: WP_063513279.1 and WP_063513280.1 and WP_063513281.1 and WP_084260541.1

Genes: WP_063515019.1, WP_063513298.1, WP_063513297.1, WP_063513299.1, WP_063513277.1, WP_063513398.1, WP_063514130.1, WP_063514437.1, WP_063514395.1, WP_084260624.1, WP_063513279.1, WP_063513280.1, WP_063513281.1, WP_084260541.1

Subsystem: Citric Acid Cycle